A KEGG organism pathway
Organism: Acinetobacter wuhouensis (Prokaryotes > Bacteria > other Gammaproteobacteria > Acinetobacter)
The steps and any description are KEGG's general ones. This genome's genes are matched to them by orthology.

Reactions
dTDP-glucose => dTDP-4-oxo-6-deoxy-D-glucose. dTDP-glucose <=> dTDP-4-oxo-6-deoxy-D-glucose + H2O (R06513, EC 4.2.1.46). Catalysed by dTDP-glucose 4,6-dehydratase: rfbB (BEN71_18465).
(S)-4-Hydroxymandelate => 4-Hydroxyphenylglyoxylate. (S)-4-Hydroxymandelate + Oxygen <=> 4-Hydroxyphenylglyoxylate + Hydrogen peroxide (R06633, EC 1.1.3.46). Catalysed by 4-hydroxymandelate oxidase: BEN71_03430.

Name of this pathway: Biosynthesis of vancomycin group antibiotics - Acinetobacter wuhouensis
KEGG pathway awu01055
Class: Metabolism > Metabolism of terpenoids and polyketides
